Archaella in Candidatus Saccharimonas aalborgensis

Genome GCF_000392435.1 (Other_Bacteria); 1 of 14 orthologous groups present.

- ArnR, Transcriptional regulator of archaellar expression ArnR (COG4742): L336_RS05515 (WP_015641405.1, 236 aa)
Not found in this genome: ArlA (COG1681), ArlJ (COG1955), ArlH (COG2874), ArlD (COG3351), ArlC (COG3352), ArlF (COG3353), ArlG (COG3354), AbfR1 (COG3355), ArlK (COG6082), ArlX (COG6090), CheF (COG2469), EarA (COG3373), TbsP (COG6084)
